Pathway: Vancomycin resistance - Brenneria goodwinii
KEGG pathway bgj01502
Organism: Brenneria goodwinii (Prokaryotes > Bacteria > Enterobacteria > Brenneria)
Genes are placed on KEGG's reference pathway by orthology. The organism may not use every step.
Only part of this genome's gene assignments is listed here.
Class: Human Diseases > Drug resistance: antimicrobial

Vancomycin (VCM) is a glycopeptide antibiotic agent that inhibits the synthesis of peptidolgycan in the production of bacterial cell walls. It is active in most Gram-positive bacteria and acts by binding to the D-Ala-D-Ala C-terminus of pentapeptide, thus blocking the addition of subunits to the peptidoglycan backbone. The resistance to VCM was first described among enterococci in the late 1980s in Europe. Subsequently, vancomycin-resistant enteococci (VRE) have been observed in many countries. The genes encoding resistance are carried on plasmids that can tranfer themselves from cell to cell and on tranponsons that can jump from plamids to the chromosome. Up to now, at least six resistance operon types are characterized, namely VanA, VanB, VanC, VanD, VanE and VanG. The VanA and VanB operons are detected on plasmids or in the chromosome, whereas the rest are found in the chromosome. In addition, Streptomyces, which is non-pathogenic, non-glycopeptide-producing actinomycete, also shows high-level resistance to VCM. In Streptomyces, novel genes (vanK and vanJ) are characterized with no counterparts found in the resistance clusters of pathogenic bacteria. The expression of vancomycin resistance pathway is induced by the VanS-VanR two component system, and D-Ala-D-Lac or D-Ala-D-Ser dipsipeptides are formed in place of D-Ala-D-Ala dipeptide. Thus, VCM cannot bind to pentadepsipeptide[D-Lac] or pentadepsipeptide[D-Ser]. The D-Ala-D-Lac variation shows high levels of resistance to VCM, especially in VanA type, wheras the D-Ala-D-Ser variation shows low levels of resistance. The modified pepidoglycan can interact with cross-linking enzymes (PBPs), thus cell wall is successfully formed.

Genes
* mraY (AWC36_22800): phospho-N-acetylmuramoyl-pentapeptide-transferase [K01000; EC 2.7.8.13]
* alr (AWC36_23175): alanine racemase [K01775; EC 5.1.1.1]
* ddl (AWC36_22825): D-alanine--D-alanine ligase [K01921; EC 6.3.2.4]
* murF (AWC36_22795): UDP-N-acetylmuramoyl-tripeptide--D-alanyl-D-alanine ligase [K01929; EC 6.3.2.10]
* murG (AWC36_22815): UDP-N-acetylglucosamine--N-acetylmuramyl-(pentapeptide) pyrophosphoryl-undecaprenol N-acetylglucosamine transferase [K02563; EC 2.4.1.227]
* AWC36_17940: D-alanyl-D-alanine dipeptidase [K08641; EC 3.4.13.22]
